Organism: Caballeronia insecticola. Proteins placed by automatic annotation (unreviewed entries).

Sub-pathway: xanthine from guanine
Step 1 of 1: guanine deaminase (EC 3.5.4.3). Genes: guaD (BRPE64_ACDS07770, R4WUE8)
  guanine + H2O + H(+) = xanthine + NH4(+) [RHEA:14665]

Pathway: guanine degradation (purine metabolism) in Caballeronia insecticola.
